One subsystem of EMBL GEMs Microvirga lotononidis WSM3557, a genome-scale metabolic model of Microvirga lotononidis WSM3557: 19 reactions and 30 genes.
The model file names no subsystems; reactions are grouped by the subsystem or pathway that their identifiers have in BiGG, VMH, KEGG or MetaCyc, so a group may be only a fragment of its pathway.

- Ethanol + NADP+ ⇌ Acetaldehyde + H+ + NADPH in the cytosol. Alcohol dehydrogenase (ethanol, NADP) (EC 1.1.1.1, 1.1.1.184, 1.1.1.2), encoded by WP_009493158.1 or WP_009493729.1 or WP_009763936.1.
- D-Glycerate 2-phosphate ⇌ H2O + Phosphoenolpyruvate in the cytosol. Enolase (EC 4.2.1.11), encoded by WP_009491175.1.
- ADP + H+ + Phosphoenolpyruvate → ATP + Pyruvate in the cytosol. Pyruvate kinase (EC 2.7.1.40), encoded by WP_009763382.1 or WP_009764366.1.
- CoA + Pyruvate + 2 Oxidized ferredoxin → Acetyl-CoA + CO2 + H+ + 2 Reduced ferredoxin in the cytosol. Pyruvate-ferredoxin oxidoreductase (EC 1.2.7.1, 1.2.7.11), no gene assigned.
- ATP + H2O + Pyruvate → AMP + 2 H+ + Phosphoenolpyruvate + Phosphate in the cytosol. Phosphoenolpyruvate synthase (EC 2.7.9.2), encoded by WP_040638537.1.
- D-Fructose 1,6-bisphosphate ⇌ Dihydroxyacetone phosphate + Glyceraldehyde 3-phosphate in the cytosol. Fructose-bisphosphate aldolase (EC 4.1.2.13), encoded by WP_009763423.1.
- Dihydroxyacetone phosphate ⇌ Glyceraldehyde 3-phosphate in the cytosol. Triose-phosphate isomerase (EC 5.3.1.1), encoded by WP_009491165.1 or WP_009763424.1.
- Glyceraldehyde 3-phosphate + NAD+ + Phosphate ⇌ 3-Phospho-D-glyceroyl phosphate + H+ + NADH in the cytosol. Glyceraldehyde-3-phosphate dehydrogenase (EC 1.2.1.59), encoded by WP_009763425.1.
- 3-Phospho-D-glycerate + ATP ⇌ 3-Phospho-D-glyceroyl phosphate + ADP in the cytosol. Phosphoglycerate kinase (EC 2.7.2.3), encoded by WP_009763424.1.
- D-Fructose 1,6-bisphosphate + H2O → D-Fructose 6-phosphate + Phosphate in the cytosol. Fructose-bisphosphatase (EC 3.1.3.11), encoded by WP_009488610.1 or WP_009491526.1.
- D-Glucose 6-phosphate ⇌ D-Fructose 6-phosphate in the cytosol. Glucose-6-phosphate isomerase (EC 5.3.1.9), encoded by WP_009494682.1 or WP_009762446.1.
- ATP + D-Glucose → ADP + D-Glucose 6-phosphate + H+ in the cytosol. Hexokinase (D-glucose:ATP) (EC 2.7.1.2), encoded by WP_009493232.1 or WP_009762999.1 or WP_052600455.1 or WP_083861409.1.
- GTP + Oxaloacetate → CO2 + GDP + Phosphoenolpyruvate in the cytosol. PEPCK re (EC 4.1.1.32), encoded by WP_009490426.1.
- D-Glycerate 2-phosphate ⇌ 3-Phospho-D-glycerate in the cytosol. Phosphoglycerate mutase (EC 5.4.2.12), encoded by WP_009493144.1 or WP_009493851.1 or WP_009763622.1 or WP_009764814.1.
- Glycogen → Branching glycogen in the cytosol. 1,4-alpha-glucan branching enzyme (glycogen -> bglycogen) (EC 2.4.1.18), encoded by WP_009764192.1.
- Branching glycogen → Glycogen in the cytosol. Glycogen debranching enzyme (bglycogen -> glycogen) (EC 2.4.1.18), encoded by WP_009764191.1.
- Glycogen + Phosphate → D-Glucose 1-phosphate in the cytosol. Glycogen phosphorylase, encoded by WP_009764192.1.
- ATP + D-Glucose 1-phosphate + H+ → ADPglucose + Diphosphate in the cytosol. Glucose-1-phosphate adenylyltransferase (EC 2.7.7.27), encoded by WP_009763366.1 or WP_052600611.1.
- ADPglucose → ADP + Glycogen + H+ in the cytosol. Glycogen synthase (ADPGlc) (EC 2.4.1.21), encoded by WP_009491682.1 or WP_009764190.1.

Genes: WP_009493158.1, WP_009493729.1, WP_009763936.1, WP_009491175.1, WP_009763423.1, WP_009488610.1, WP_009491526.1, WP_009763425.1, WP_009764192.1, WP_009491682.1, WP_009764190.1, WP_009764191.1, WP_009763366.1, WP_052600611.1, WP_009493232.1, WP_009762999.1, WP_052600455.1, WP_083861409.1, WP_009490426.1, WP_009494682.1, WP_009762446.1, WP_009763424.1, WP_009493144.1, WP_009493851.1, WP_009763622.1, WP_009764814.1, WP_040638537.1, WP_009763382.1, WP_009764366.1, WP_009491165.1

Subsystem: Glycolysis / Gluconeogenesis